EMBL GEMs Dubosiella newyorkensis NYU BL A4: Transport, Outer Membrane
Organism: Dubosiella newyorkensis NYU BL A4
5 reactions and 1 gene.
The model file names no subsystems; reactions are grouped by the subsystem or pathway that their identifiers have in BiGG, VMH, KEGG or MetaCyc, so a group may be only a fragment of its pathway.

1. 1,4-alpha-D-glucan transport via diffusion (extracellular to periplasm) irreversible (14GLUCANtexi), EC 2.4.1.161
   1,4-alpha-D-glucan [extracellular space] => 1,4-alpha-D-glucan [periplasm]

2. 3OXOADPt LPAREN ex RPAREN (3OXOADPt_ex)
   3-Oxoadipate [extracellular space] <=> 3-Oxoadipate [periplasm]

3. Fe-enterobactin transport via ton system (extracellular) (FEENTERtonex)
   Fe-enterobactin [extracellular space] + H+ [periplasm] => H+ [cytosol] + Fe-enterobactin [periplasm]

4. 4-hydroxyphenylacetate transport via diffusion (extracellular to periplasm) (HPAtex)
   4-Hydroxyphenylacetate [extracellular space] <=> 4-Hydroxyphenylacetate [periplasm]
   Genes: BO225_RS09165

5. Salmochelin S4 Fe III transport via ton system extracellular (SALCHS4FEtonex)
   H+ [periplasm] + Salmochelin-S4-Fe-III [extracellular space] => H+ [cytosol] + Salmochelin-S4-Fe-III [periplasm]